One subsystem of BMID000000141998_fly (Mouse-GEM), a genome-scale metabolic model of Drosophila melanogaster: 22 reactions.
The model file names no subsystems; reactions are grouped by the subsystem or pathway that their identifiers have in BiGG, VMH, KEGG or MetaCyc, so a group may be only a fragment of its pathway.

- CoA + 3-oxopimeloyl-CoA(5-) ⇌ acetyl-CoA(4-) + glutaryl-CoA(5-) in the intracellular. 1 CoA + 1 3-oxopimeloyl-CoA(5-) = 1 acetyl-CoA(4-) + 1 glutaryl-CoA(5-) (EC 2.3.1.-), no gene assigned. KEGG: R05586
METACYC: RXN-8032
MXNREF: MNXR16213
SEED: rxn03866
- diphosphate(3-) + AMP + 4-hydroxybenzoyl-CoA(4-) ⇌ CoA + ATP + 4-hydroxybenzoate in the intracellular. 1 diphosphate(3-) + 1 AMP + 1 4-hydroxybenzoyl-CoA(4-) = 1 CoA + 1 4-hydroxybenzoate + 1 ATP (EC 6.2.1.27), no gene assigned. BRENDA: BR48381
KEGG: R01300
METACYC: 4-HYDROXYBENZOATE--COA-LIGASE-RXN
MXNREF: MNXR8588
RHEA: 23116, 23117, 23118, 23119
SEED: rxn00964
- H2O + NADP(+) + 3,4-dihydroxybenzoate ⇌ H(+) + NADPH + dioxygen + 4-hydroxybenzoate in the intracellular. 1 H2O + 1 3,4-dihydroxybenzoate + 1 NADP(+) = 1 H(+) + 1 4-hydroxybenzoate + 1 dioxygen + 1 NADPH (EC 1.14.13.2, 1.14.13.33), no gene assigned. BIGG: 4HBHYOX
BRENDA: BR36759, BS257952
KEGG: R01298
METACYC: 1.14.13.33-RXN, 4-HYDROXYBENZOATE-3-MONOOXYGENASE-RXN
MXNREF: MNXR230
RHEA: 19477, 19478, 19479, 19480
UPA: UCR01298, UER00257
- H(+) + NADH(2-) + dioxygen + benzoate ⇌ NAD(+) + (1R,6S)-1,6-dihydroxycyclohexa-2,4-diene-1-carboxylate in the intracellular. 1 H(+) + 1 NADH(2-) + 1 benzoate + 1 dioxygen = 1 (1R,6S)-1,6-dihydroxycyclohexa-2,4-diene-1-carboxylate + 1 NAD(+) (EC 1.14.12.10), no gene assigned. BIGG: BZ12DOX
BRENDA: BR37112
KEGG: R05621
METACYC: BENZOATE-12-DIOXYGENASE-RXN
MXNREF: MNXR986
RHEA: 12633, 12634, 12635, 12636
UPA: UCR05621, UER00254
- NADH(2-) + CO(2) + catechol ⇌ NAD(+) + (1R,6S)-1,6-dihydroxycyclohexa-2,4-diene-1-carboxylate in the intracellular. 1 NADH(2-) + 1 CO(2) + 1 catechol = 1 (1R,6S)-1,6-dihydroxycyclohexa-2,4-diene-1-carboxylate + 1 NAD(+) (EC 1.3.1.25), no gene assigned. BIGG: BZDIOLDH
BRENDA: BR48039
KEGG: R00813
METACYC: 1.3.1.25-RXN
MXNREF: MNXR989
RHEA: 11560, 11561, 11562, 11563
SEED: rxn00584, rxn00591
UPA: UCR00813, UER00255
- H(+) + NADH(2-) + 6-oxocyclohex-1-ene-1-carboxyl-CoA ⇌ NAD(+) + 6-hydroxycyclohex-1-ene-1-carbonyl-CoA(4-) in the intracellular. 1 H(+) + 1 NADH(2-) + 1 6-oxocyclohex-1-ene-1-carboxyl-CoA = 1 6-hydroxycyclohex-1-ene-1-carbonyl-CoA(4-) + 1 NAD(+) (EC 1.1.1.-), no gene assigned. KEGG: R05581
METACYC: HADTHAUERA-RXN
MXNREF: MNXR59882
SEED: rxn03863
- H2O + NAD(+) + 2-Hydroxymuconate semialdehyde ⇌ H(+) + NADH(2-) + (3E)-2-oxohex-3-enedioate in the intracellular. 1 2-Hydroxymuconate semialdehyde + 1 H2O + 1 NAD(+) = 1 H(+) + 1 NADH(2-) + 1 (3E)-2-oxohex-3-enedioate (EC 1.2.1.-, 1.2.1.32, 1.2.1.85), no gene assigned. BIGG: HMSD
BRENDA: BS258087
KEGG: R02762
METACYC: RXN-8527
MXNREF: MNXR55632
RHEA: 34219, 34220, 34221, 34222
SEED: rxn01993
- H(+) + (3E)-2-oxohex-3-enedioate ⇌ CO(2) + 2-Hydroxy-2,4-pentadienoate in the intracellular. 1 H(+) + 1 (3E)-2-oxohex-3-enedioate = 1 CO(2) + 1 2-Hydroxy-2,4-pentadienoate (EC 4.1.1.77), no gene assigned. KEGG: R02602
METACYC: 4.1.1.77-RXN
MXNREF: MNXR59375
RHEA: 24260, 24261, 24262, 24263
- H2O + 2-Hydroxymuconate semialdehyde ⇌ H(+) + formate + 2-Hydroxy-2,4-pentadienoate in the intracellular. 1 2-Hydroxymuconate semialdehyde + 1 H2O = 1 H(+) + 1 formate + 1 2-Hydroxy-2,4-pentadienoate (EC 3.7.1.9), no gene assigned. BIGG: HMSH
KEGG: R02604
METACYC: 3.7.1.9-RXN
MXNREF: MNXR55634
RHEA: 14549, 14550, 14551, 14552
SEED: rxn01896
- H(+) + 2-(carboxylatomethyl)-5-oxo-2,5-dihydro-2-furoate(2-) ⇌ CO(2) + 5-oxo-4,5-dihydro-2-furylacetate in the intracellular. 1 H(+) + 1 2-(carboxylatomethyl)-5-oxo-2,5-dihydro-2-furoate(2-) = 1 CO(2) + 1 5-oxo-4,5-dihydro-2-furylacetate (EC 4.1.1.44), no gene assigned. BIGG: 4CMLCL-kt, CMLDC
BRENDA: BR3361, BS402358
KEGG: R03470
METACYC: 4-CARBOXYMUCONOLACTONE-DECARBOXYLASE-RXN
MXNREF: MNXR228
RHEA: 23348, 23349, 23350, 23351
SEED: rxn02483
UPA: UCR03470, UER00266
- H2O + 5-oxo-4,5-dihydro-2-furylacetate ⇌ H(+) + 3-oxoadipate in the intracellular. 1 H2O + 1 5-oxo-4,5-dihydro-2-furylacetate = 1 H(+) + 1 3-oxoadipate (EC 3.1.1.24), no gene assigned. BIGG: OXOAEL
BIOPATH: RXN00212
BRENDA: BR11711
KEGG: R02991
METACYC: 3-OXOADIPATE-ENOL-LACTONASE-RXN
MXNREF: MNXR4008
RHEA: 10184, 10185, 10186, 10187
SEED: rxn02144
UPA: UCR02991, UER00261
- H(+) + NADH(2-) + 3-oxopimeloyl-CoA(5-) ⇌ NAD(+) + 3-hydroxypimeloyl-CoA(5-) in the intracellular. 1 H(+) + 1 NADH(2-) + 1 3-oxopimeloyl-CoA(5-) = 1 3-hydroxypimeloyl-CoA(5-) + 1 NAD(+) (EC 1.1.1.259), no gene assigned. BRENDA: BR22610, BS139540
KEGG: R05305
METACYC: 1.1.1.259-RXN
MXNREF: MNXR6569
RHEA: 11168, 11169, 11170, 11171
SEED: rxn03617
- 2 H2O + 6-oxocyclohex-1-ene-1-carboxyl-CoA ⇌ H(+) + 3-hydroxypimeloyl-CoA(5-) in the intracellular. 2 H2O + 1 6-oxocyclohex-1-ene-1-carboxyl-CoA = 1 H(+) + 1 3-hydroxypimeloyl-CoA(5-) (EC 3.7.1.-), no gene assigned. KEGG: R05594
METACYC: OAHTHAUERA-RXN
MXNREF: MNXR59888
SEED: rxn03873
- 2-Hydroxymuconate semialdehyde ⇌ H(+) + dioxygen + catechol in the intracellular. 1 H(+) + 1 2-Hydroxymuconate semialdehyde = 1 H(+) + 1 catechol + 1 dioxygen (EC 1.13.11.2), no gene assigned. BIGG: CAT23DOX
BIOPATH: RXN00565
BRENDA: BR40485
KEGG: R00816
METACYC: CATECHOL-23-DIOXYGENASE-RXN
MXNREF: MNXR55134
RHEA: 17337, 17338, 17339, 17340
- 2 H(+) + cis,cis-muconate ⇌ dioxygen + catechol in the intracellular. 2 H(+) + 1 cis,cis-muconate = 1 catechol + 1 dioxygen (EC 1.13.11.1), no gene assigned. BIGG: CATDOX
BIOPATH: RXN00694
BRENDA: BR37023
KEGG: R00817
METACYC: CATECHOL-12-DIOXYGENASE-RXN
MXNREF: MNXR1048
RHEA: 23852, 23853, 23854, 23855
UPA: UCR00817, UER00258
- 2 H(+) + 3-carboxy-cis,cis-muconate(3-) ⇌ dioxygen + 3,4-dihydroxybenzoate in the intracellular. 2 H(+) + 1 3-carboxy-cis,cis-muconate(3-) = 1 3,4-dihydroxybenzoate + 1 dioxygen (EC 1.13.11.3), no gene assigned. BIGG: PCADYOX
BRENDA: BR40477
KEGG: R01631
METACYC: PROTOCATECHUATE-34-DIOXYGENASE-RXN
MXNREF: MNXR4119
RHEA: 10084, 10085, 10086, 10087
UPA: UCR01631, UER00264
- H(+) + 3-carboxy-cis,cis-muconate(3-) ⇌ 2-(carboxylatomethyl)-5-oxo-2,5-dihydro-2-furoate(2-) in the intracellular. 1 H(+) + 1 3-carboxy-cis,cis-muconate(3-) = 1 2-(carboxylatomethyl)-5-oxo-2,5-dihydro-2-furoate(2-) (EC 5.5.1.2), no gene assigned. BIGG: MUCCY-kt
BRENDA: BR260
KEGG: R03307
METACYC: 5.5.1.2-RXN
MXNREF: MNXR3655
RHEA: 23656, 23657, 23658, 23659
SEED: rxn02369
UPA: UCR03307, UER00265
- H(+) + trans-glutaconyl-CoA → CO(2) + crotonoyl-CoA(4-) in the intracellular. 1 H(+) + 1 trans-glutaconyl-CoA = 1 CO(2) + 1 crotonoyl-CoA(4-) (EC 1.3.8.6, 4.1.1.70), no gene assigned. BRENDA: BR48314, BS370626
KEGG: R03028
METACYC: GLUTACONYL-COA-DECARBOXYLASE-RXN
MXNREF: MNXR8533
RHEA: 23972, 23973, 23974, 23975
SEED: rxn02169
UPA: UCR03028, UER00688
- 2 H(+) + reduced ferredoxin + 4-hydroxybenzoyl-CoA(4-) ⇌ H2O + benzoyl-CoA + oxidized ferredoxin in the intracellular. 2 H(+) + 1 reduced ferredoxin + 1 4-hydroxybenzoyl-CoA(4-) = 1 oxidized ferredoxin + 1 H2O + 1 benzoyl-CoA (EC 1.3.7.9), no gene assigned. BRENDA: BR29449
KEGG: R05316
METACYC: OHBENZCOARED-RXN
MXNREF: MNXR56609
- diphosphate(3-) + AMP + benzoyl-CoA ⇌ CoA + ATP + benzoate in the intracellular. 1 diphosphate(3-) + 1 AMP + 1 benzoyl-CoA = 1 CoA + 1 benzoate + 1 ATP (EC 6.2.1.25), no gene assigned. BRENDA: BR77
KEGG: R01422
METACYC: BENZOATE--COA-LIGASE-RXN
MXNREF: MNXR9744
REACTOME: REACT_109259, REACT_112091, REACT_133461, REACT_143918, REACT_30261, REACT_6972, REACT_77592, REACT_89729, REACT_91132
RHEA: 10132, 10133, 10134, 10135
SEED: rxn01035
- 2 H2O + 2 ATP + benzoyl-CoA + reduced ferredoxin ⇌ 2 ADP + 2 phosphate + oxidized ferredoxin + cyclohexa-1,5-diene-1-carbonyl-CoA(4-) in the intracellular. 1 reduced ferredoxin + 2 H2O + 1 benzoyl-CoA + 2 ATP = 1 cyclohexa-1,5-diene-1-carbonyl-CoA(4-) + 1 oxidized ferredoxin + 2 ADP + 2 phosphate (EC 1.3.7.8), no gene assigned. BRENDA: BR1225
KEGG: R02451
METACYC: 1.3.99.15-RXN
MXNREF: MNXR6348
Boundary reactions, intracellular, both ways: (3E)-2-oxohex-3-enedioate.

Subsystem: Benzoate degradation